A KEGG organism pathway
Organism: Rhizobium ruizarguesonis (Prokaryotes > Bacteria > Alphaproteobacteria > Rhizobium)
Derived from the reference map by orthology, which does not show that the pathway is active here.

Reactions
* 2-Hydroxychromene-2-carboxylate => trans-o-Hydroxybenzylidenepyruvate. trans-o-Hydroxybenzylidenepyruvate <=> 2-Hydroxychromene-2-carboxylate (R05137, EC 5.99.1.4). Catalysed by 2-hydroxychromene-2-carboxylate isomerase: J3P73_35260.
* 1-Hydroxymethylnaphthalene => 1-Naphthaldehyde. 1-Hydroxymethylnaphthalene + NAD+ <=> 1-Naphthaldehyde + NADH + H+ (R06917, EC 1.1.1.1). Catalysed by alcohol dehydrogenase: J3P73_07520, J3P73_14350, J3P73_17090; S-(hydroxymethyl)glutathione dehydrogenase / alcohol dehydrogenase: J3P73_12990, J3P73_26620; alcohol dehydrogenase, propanol-preferring: adhP (J3P73_00715).
* (2-Naphthyl)methanol => 2-Naphthaldehyde. (2-Naphthyl)methanol + NAD+ <=> 2-Naphthaldehyde + NADH + H+ (R06927, EC 1.1.1.1). Catalysed by alcohol dehydrogenase: J3P73_07520, J3P73_14350, J3P73_17090; S-(hydroxymethyl)glutathione dehydrogenase / alcohol dehydrogenase: J3P73_12990, J3P73_26620; alcohol dehydrogenase, propanol-preferring: adhP.

Name of this pathway: Naphthalene degradation - Rhizobium ruizarguesonis
KEGG pathway rrg00626
Class: Metabolism > Xenobiotics biodegradation and metabolism
